Propanoyl-CoA degradation in Rhodospira trueperi

Class: Metabolic intermediate metabolism. Proteins placed by automatic annotation (unreviewed entries).

Sub-pathway: succinyl-CoA from propanoyl-CoA
Step 1 of 3: propionyl-CoA carboxylase (EC 6.4.1.3). Genes: SAMN05421720_10918 (A0A1G7ED30)
  propanoyl-CoA + hydrogencarbonate + ATP = (S)-methylmalonyl-CoA + ADP + phosphate + H(+) [RHEA:23720]
